# Cell wall organisation > lignin > monolignol conjugation and polymerization > p-coumaroyl-CoA:monolignol transferase (PMT)

Organism: Cucumis sativus
Source: MapMan bin assignment (MapMan store resource 536)

Genes assigned to this bin (1):
- csav3_5g029730

Identifier: 21.6.2.1
Parent bin: Cell wall organisation > lignin > monolignol conjugation and polymerization
